Path2Models BMID000000140999: Selenocompound metabolism
Organism: Glaciecola sp. (strain 4H-3-7+YE-5)
9 reactions and 11 genes.
The model assigns no subsystems; reactions are grouped by the KEGG pathway of their KEGG reaction, so a group may be only a fragment of its pathway. Arrows are two-way because the pipeline did not curate directions.

- 2 H(+) + 3 H2O + 3 NADP(+) + hydrogen selenide ⇌ 5 H(+) + selenous acid + 3 NADPH in the intracellular. Hydrogen selenide:NADP+ oxidoreductase (EC 1.8.1.2, 1.8.1.9), encoded by Glaag_1996.
- H(+) + selenous acid + 4 glutathione ⇌ glutathione disulfide(2-) + 3 H2O + selenodiglutathione(2-) in the intracellular. R09367, no gene assigned.
- H(+) + L-alanine zwitterion + an oxidized electron acceptor + hydrogen selenide ⇌ AH2 + L-selenocysteine zwitterion in the intracellular. L-selenocysteine selenide-lyase (L-alanine-forming) (EC 4.4.1.16), encoded by Glaag_1744 or MetaCyc_GH3Q_1795_MONOMER.
- 2 H(+) + selenic acid + ATP ⇌ 2 H(+) + diphosphate(3-) + adenosine 5'-phosphoselenate in the intracellular. ATP:selenate adenylyltransferase (EC 2.7.7.4), encoded by Glaag_2681 or Glaag_2684 or MetaCyc_GH3Q_2744_MONOMER or MetaCyc_GH3Q_2747_MONOMER.
- diphosphate(3-) + AMP + Sem-tRNA(Met) ⇌ L-selenomethionine + ATP + tRNA(Met) in the intracellular. Selenomethionine:tRNAMet ligase (AMP-forming) (EC 6.1.1.10), encoded by Glaag_1883.
- 5 H(+) + L-selenomethionine + tetrahydropteroyltri-L-glutamate(4-) ⇌ 5 H(+) + selenohomocysteine + 5-methyltetrahydropteroyltri-L-glutamate(4-) in the intracellular. 5-methyltetrahydropteroyltri-L-glutamate:L-selenohomocysteine Se-methyltransferase (EC 2.1.1.13, 2.1.1.14), encoded by Glaag_1309 or Glaag_3485.
- 2 H(+) + NH4(+) + pyruvate + selenohomocysteine ⇌ 2 H(+) + L-selenocystathionine + H2O in the intracellular. Selenocystathionine L-homocysteine-lyase (deaminating) (EC 4.4.1.8), encoded by Glaag_3621.
- H2O + Se-methyl-L-selenocysteine zwitterion ⇌ NH4(+) + pyruvate + methylselenol in the intracellular. Se-methyl-L-selenocysteine methaneselenol-lyase (deaminating; pyruvate-forming) (EC 4.4.1.16), encoded by Glaag_1744.
- 2 H2O + 2 NADP(+) + methylselenol ⇌ 2 H(+) + Methylselenic acid + 2 NADPH in the intracellular. methaneselenol:NADP+ oxidoreductase (EC 1.8.1.9), encoded by Glaag_1996.